Chromatin organisation > nucleosome remodeling > SWI/SNF chromatin remodeling complexes > BAF-type modules > component GLTSCR
Citrus clementina, MapMan bin assignment (PLAZA 5.0)

Identifier: 12.4.1.2.4
Parent bin: Chromatin organisation > nucleosome remodeling > SWI/SNF chromatin remodeling complexes > BAF-type modules

Genes assigned to this bin (1):
- LOC18045339 (GATA zinc finger domain-containing protein 10)
